A KEGG organism pathway
Organism: Enterococcus hirae (Prokaryotes > Bacteria > Bacilli > Enterococcus)
The steps and any description are KEGG's general ones. This genome's genes are matched to them by orthology.

Reaction sequence 1:
Step 1: Pyruvate + Thiamin diphosphate => 2-(alpha-Hydroxyethyl)thiamine diphosphate. Pyruvate + Thiamin diphosphate <=> 2-(alpha-Hydroxyethyl)thiamine diphosphate + CO2 (R00014, EC 1.2.4.1). Catalysed by pyruvate dehydrogenase E1 component subunit alpha: EHR_12865; pyruvate dehydrogenase E1 component subunit beta: EHR_12860.
Step 2: 2-(alpha-Hydroxyethyl)thiamine diphosphate + Enzyme N6-(lipoyl)lysine <=> [Dihydrolipoyllysine-residue acetyltransferase] S-acetyldihydrolipoyllysine + Thiamin diphosphate (R03270, EC 1.2.4.1). Catalysed by pyruvate dehydrogenase E1 component subunit alpha: EHR_12865; pyruvate dehydrogenase E1 component subunit beta: EHR_12860.
Step 3: [Dihydrolipoyllysine-residue acetyltransferase] S-acetyldihydrolipoyllysine <=> Acetyl-CoA + Enzyme N6-(dihydrolipoyl)lysine. Acetyl-CoA + Enzyme N6-(dihydrolipoyl)lysine <=> CoA + [Dihydrolipoyllysine-residue acetyltransferase] S-acetyldihydrolipoyllysine (R02569, EC 2.3.1.12). Catalysed by pyruvate dehydrogenase E2 component (dihydrolipoyllysine-residue acetyltransferase): EHR_12855.
  Alternative to steps 1-3: Pyruvate => Acetyl-CoA. Pyruvate + CoA + NAD+ <=> Acetyl-CoA + CO2 + NADH + H+ (R00209, EC 1.2.1.104). Catalysed by pyruvate dehydrogenase E1 component subunit alpha: EHR_12865; pyruvate dehydrogenase E1 component subunit beta: EHR_12860; dihydrolipoyl dehydrogenase: EHR_12850; pyruvate dehydrogenase E2 component (dihydrolipoyllysine-residue acetyltransferase): EHR_12855. Alternatively: 2 Reduced ferredoxin + Acetyl-CoA + CO2 + 2 H+ <=> 2 Oxidized ferredoxin + Pyruvate + CoA (R01196, EC 1.2.7.1). Catalysed by pyruvate-ferredoxin/flavodoxin oxidoreductase: EHR_10650. Alternatively: Pyruvate + CoA + Oxidized flavodoxin <=> Acetyl-CoA + CO2 + Reduced flavodoxin (R10866, EC 1.2.8.1). Catalysed by pyruvate-ferredoxin/flavodoxin oxidoreductase: EHR_10650.
Step 4: Enzyme N6-(dihydrolipoyl)lysine <=> Enzyme N6-(lipoyl)lysine. Enzyme N6-(dihydrolipoyl)lysine + NAD+ <=> Enzyme N6-(lipoyl)lysine + NADH + H+ (R07618, EC 1.8.1.4). Catalysed by dihydrolipoyl dehydrogenase: EHR_12850.

Further reactions:
  Pyruvate => Oxaloacetate. ATP + Pyruvate + HCO3- <=> ADP + Orthophosphate + Oxaloacetate (R00344, EC 6.4.1.1). Catalysed by pyruvate carboxylase: EHR_12790.

The pathway described above: Citrate cycle (TCA cycle) - Enterococcus hirae
KEGG pathway ehr00020
Class: Metabolism > Carbohydrate metabolism

The citrate cycle (TCA cycle, Krebs cycle) is an important aerobic pathway for the final steps of the oxidation of carbohydrates and fatty acids. The cycle starts with acetyl-CoA, the activated form of acetate, derived from glycolysis and pyruvate oxidation for carbohydrates and from beta oxidation of fatty acids. The two-carbon acetyl group in acetyl-CoA is transferred to the four-carbon compound of oxaloacetate to form the six-carbon compound of citrate. In a series of reactions two carbons in citrate are oxidized to CO2 and the reaction pathway supplies NADH for use in the oxidative phosphorylation and other metabolic processes. The pathway also supplies important precursor metabolites including 2-oxoglutarate. At the end of the cycle the remaining four-carbon part is transformed back to oxaloacetate. According to the genome sequence data, many organisms seem to lack genes for the full cycle, but contain genes for specific segments.

Modules complete in this genome:
  Pyruvate oxidation, pyruvate => acetyl-CoA (M00307)
